# Nitrogen metabolism - Roseovarius rhodophyticola
KEGG pathway rrl00910
Organism: Roseovarius rhodophyticola (Prokaryotes > Bacteria > Alphaproteobacteria > Roseovarius)
Derived from the reference map by orthology, which does not show that the pathway is active here.
Only part of this genome's gene assignments is listed here.
Class: Metabolism > Energy metabolism

## Reactions
  L-Glutamate <=> Ammonia. L-Glutamate + NADP+ + H2O <=> 2-Oxoglutarate + Ammonia + NADPH + H+ (R00248, EC 1.4.1.13). Catalysed by glutamate synthase (NADPH) large chain: gltB (RZS32_008200).
  L-Glutamine => L-Glutamate. 2 L-Glutamate + NADP+ <=> L-Glutamine + 2-Oxoglutarate + NADPH + H+ (R00114, EC 1.4.1.13). Catalysed by glutamate synthase (NADPH) large chain: gltB.
